# Base excision repair - Xanthobacter dioxanivorans
KEGG pathway xdi03410
Organism: Xanthobacter dioxanivorans (Prokaryotes > Bacteria > Alphaproteobacteria > Xanthobacter)
Projected from a reference pathway through KEGG orthologs, so not all of it need apply to this organism.
Class: Genetic Information Processing > Replication and repair

Genes
nth (EZH22_26895): endonuclease III [K10773; EC 3.2.2.-, 4.2.99.18]
mutY (EZH22_01285): A/G-specific adenine glycosylase [K03575; EC 3.2.2.31]
mutM (EZH22_10820): bifunctional DNA-formamidopyrimidine glycosylase/DNA-(apurinic or apyrimidinic site) lyase [K10563; EC 3.2.2.23, 4.2.99.18]
EZH22_11065: DNA-3-methyladenine glycosylase 2 family protein [K01247; EC 3.2.2.21]
EZH22_11135: DNA-3-methyladenine glycosylase I [K01246; EC 3.2.2.20]
EZH22_22815: uracil-DNA glycosylase [K21929; EC 3.2.2.27]
EZH22_06195: exodeoxyribonuclease III [K01142; EC 3.1.11.2]
xth (EZH22_19645): exodeoxyribonuclease III [K01142; EC 3.1.11.2]
